L-leucine biosynthesis in Lichenibacterium minor

Class: Amino-acid biosynthesis. Proteins placed by automatic annotation (unreviewed entries).

Sub-pathway: L-leucine from 3-methyl-2-oxobutanoate
Step 1 of 4: 2-isopropylmalate synthase (EC 2.3.3.13). Genes: leuA (D3273_05785, A0A4Q2U8Z7)
  3-methyl-2-oxobutanoate + acetyl-CoA + H2O = (2S)-2-isopropylmalate + CoA + H(+) [RHEA:21524]
Step 2 of 4: 3-isopropylmalate dehydratase (EC 4.2.1.33). Genes: leuD (D3273_05840, A0A4Q2UAJ2), leuC (D3273_02400, A0A4Q2UEV8)
  (2R,3S)-3-isopropylmalate = (2S)-2-isopropylmalate [RHEA:32287]
Step 3 of 4: 3-isopropylmalate dehydrogenase (EC 1.1.1.85). Genes: leuB (D3273_08375, A0A4Q2UB66)
  (2R,3S)-3-isopropylmalate + NAD(+) = 4-methyl-2-oxopentanoate + CO2 + NADH [RHEA:32271]
Step 4 of 4: branched-chain-amino-acid transaminase (EC 2.6.1.42). Genes: D3273_17265 (A0A4Q2U6P6)
  L-valine + 2-oxoglutarate = 3-methyl-2-oxobutanoate + L-glutamate [RHEA:24813]
  L-leucine + 2-oxoglutarate = 4-methyl-2-oxopentanoate + L-glutamate [RHEA:18321]
  L-isoleucine + 2-oxoglutarate = (S)-3-methyl-2-oxopentanoate + L-glutamate [RHEA:24801]
